Organism: Brassica rapa FPsc
Source: Brapa_FPscCyc table of 20180702 (computationally predicted pathway/genome database)

Reaction steps:
1. a (3Z)-3-enoyl-CoA => a (2E)-2-enoyl-CoA (EC 5.3.3.8)
   enzyme: Δ3-cis-Δ2-trans-enoyl-CoA isomerase, encoded by Brara.A00825, Brara.A03635, Brara.C03180, Brara.E03253, Brara.H01176, Brara.H01462, Brara.K00991

Genes (7): Brara.A00825, Brara.A03635, Brara.C03180, Brara.E03253, Brara.H01176, Brara.H01462, Brara.K00991

Pathway name: fatty acid β-oxidation III (unsaturated, odd number)

Identifier: PWY-5137
Pathway class: Fatty Acid Degradation
Evidence in the reference record: experimental

Summary (from the reference record of this pathway):
When fatty acids that contain a cis-double bond on odd-numbered carbons are processed by short-chain acyl-CoA oxidase, the first enzyme of the peroxisomal/glyoxisomal β-oxidation pathway of plants (see fatty acid β-oxidation II (peroxisome)), they are converted to a (3Z)-3-enoyl-CoA. These compounds must be converted to a (2E)-2-enoyl-CoA before they can be processed further [PMID 11755682]. The conversion is catalyzed by delta-3, delta2-enoyl-CoA isomerase, an activity of the multifunction protein (MFP). Such a monofunctional protein having delta-3, delta2-enoyl-CoA isomerase activity has been isolated from cucumber peroxisomes [PMID 2013292].
